One subsystem of EMBL GEMs Nitrospirillum amazonense CBAmc CBAmC, a genome-scale metabolic model of Nitrospirillum amazonense CBAmc CBAmC: 22 reactions and 10 genes.
The model file names no subsystems; reactions are grouped by the subsystem or pathway that their identifiers have in BiGG, VMH, KEGG or MetaCyc, so a group may be only a fragment of its pathway.

- 3,4-Dihydroxybenzoate [extracellular space] ⇌ 3,4-Dihydroxybenzoate [periplasm]. 3,4DHBZt2, encoded by WP_088870830.1.
- 3,4-Dihydroxy-trans-cinnamate [extracellular space] ⇌ 3,4-Dihydroxy-trans-cinnamate [periplasm]. DHCINM transport via diffusion  extracellular to periplasm, no gene assigned.
- 3-Methylbutanoic acid [extracellular space] ⇌ 3-Methylbutanoic acid [periplasm]. 3-methylbutanoic acid transport via diffusion (extracellular to periplasm), encoded by WP_088875369.1.
- 4-Hydroxybenzaldehyde [extracellular space] ⇌ 4-Hydroxybenzaldehyde [periplasm]. 4-hydroxybenzaldehyde transport via diffusion (extracellular to periplasm), encoded by WP_088875369.1.
- 4-Hydroxybenzoate [extracellular space] ⇌ 4-Hydroxybenzoate [periplasm]. 4-Hydroxybenzoate transport (extracellular), encoded by WP_088875369.1.
- Adenosine [extracellular space] ⇌ Adenosine [periplasm]. Adenosine transport via diffusion (extracellular to periplasm), no gene assigned.
- Arsenate [extracellular space] ⇌ Arsenate [periplasm]. Arsenate transporter (extracellular to periplasm), encoded by WP_088875369.1.
- Benzyl alcohol [periplasm] ⇌ Benzyl alcohol [extracellular space]. Benzyl alcohol transport via diffusion (extraorganism to periplasm), encoded by WP_088875369.1.
- Benzoate [extracellular space] ⇌ Benzoate [periplasm]. Benzoate transport via diffusion (extracellular to periplasm), encoded by WP_088875369.1.
- Coniferol [extracellular space] ⇌ Coniferol [periplasm]. Conyferyl alcohol transport via diffusion  extracellular to periplasm, no gene assigned.
- Chromate [extracellular space] ⇌ Chromate [periplasm]. Cromate transport via diffusion (extracellular to periplasm), encoded by WP_088875369.1.
- Fe-enterobactin [extracellular space] + H+ [periplasm] → H+ [cytosol] + Fe-enterobactin [periplasm]. Fe-enterobactin transport via ton system (extracellular), encoded by WP_088870679.1 and WP_088874343.1 and WP_088874344.1.
- Guanine [extracellular space] ⇌ Guanine [periplasm]. Guanine transport via diffusion (extracellular to periplasm), encoded by WP_088875369.1.
- 4-Hydroxyphenylacetate [extracellular space] ⇌ 4-Hydroxyphenylacetate [periplasm]. 4-hydroxyphenylacetate transport via diffusion (extracellular to periplasm), encoded by WP_088871265.1 or WP_088874354.1.
- KDO(2)-lipid IV(A) [periplasm] → KDO(2)-lipid IV(A) [extracellular space]. KDO(2)-lipid IV A transport via vector (periplasm to extracellular), no gene assigned.
- Myo-Inositol hexakisphosphate [extracellular space] → Myo-Inositol hexakisphosphate [periplasm]. Myo-inositol phosphate transport via diffusion (extracellular to periplasm), no gene assigned.
- Toluene [extracellular space] ⇌ Toluene [periplasm]. Toluene  outer membrane porin transport, encoded by WP_088875369.1.
- Uridine [extracellular space] ⇌ Uridine [periplasm]. Uridine transport via diffusion (extracellular to periplasm), no gene assigned.
- Novobiocin [extracellular space] ⇌ Novobiocin [periplasm]. Novobiocin transport via diffusion (extracellular to periplasm), spontaneous (no gene).
- H+ [periplasm] + Novobiocin [periplasm] → H+ [cytosol] + Novobiocin [extracellular space]. Novobiocin transport via TolC system, encoded by WP_088873439.1 and WP_088875095.1 and WP_088875096.1.
- Rifampin [extracellular space] ⇌ Rifampin [periplasm]. Rifampin transport via diffusion (extracellular to periplasm), spontaneous (no gene).
- H+ [periplasm] + Rifampin [periplasm] → H+ [cytosol] + Rifampin [extracellular space]. Rifampin transport via TolC system, encoded by WP_088873439.1 and WP_088875095.1 and WP_088875096.1.

Subsystem: Transport, Outer Membrane